Organism: Niallia nealsonii. Proteins placed by automatic annotation (unreviewed entries).

Sub-pathway: iminoaspartate from L-aspartate (oxidase route)
Step 1 of 1: L-aspartate oxidase (EC 1.4.3.16). Genes: CWS01_09020 (A0A2N0Z307)
  L-aspartate + O2 = iminosuccinate + H2O2 [RHEA:25876]

Sub-pathway: nicotinate D-ribonucleotide from nicotinate
Step 1 of 1: nicotinate phosphoribosyltransferase (EC 6.3.4.21). Genes: CWS01_21910 (A0A2N0YWA3), CWS01_21335 (A0A2N0YWJ9)
  5-phospho-alpha-D-ribose 1-diphosphate + nicotinate + ATP + H2O = nicotinate beta-D-ribonucleotide + ADP + phosphate + diphosphate [RHEA:36163]

Sub-pathway: quinolinate from iminoaspartate
Step 1 of 1: quinolinate synthase (EC 2.5.1.72). Genes: nadA (CWS01_09030, A0A2N0Z309)
  iminosuccinate + dihydroxyacetone phosphate = quinolinate + phosphate + 2 H2O + H(+) [RHEA:25888]

Sub-pathway: nicotinate D-ribonucleotide from quinolinate
Step 1 of 1: nicotinate-nucleotide diphosphorylase (carboxylating) (EC 2.4.2.19). Genes: CWS01_09025 (A0A2N0Z324)
  nicotinate beta-D-ribonucleotide + CO2 + diphosphate = quinolinate + 5-phospho-alpha-D-ribose 1-diphosphate + 2 H(+) [RHEA:12733]

Sub-pathway: deamido-NAD(+) from nicotinate D-ribonucleotide
Step 1 of 1: nicotinate-nucleotide adenylyltransferase (EC 2.7.7.18). Genes: nadD (CWS01_21330, A0A2N0YWJ7), nadD (CWS01_06735, A0A2N0Z4R2)
  nicotinate beta-D-ribonucleotide + ATP + H(+) = deamido-NAD(+) + diphosphate [RHEA:22860]

Sub-pathway: NAD(+) from deamido-NAD(+) (ammonia route)
Step 1 of 1: NAD(+) synthase (EC 6.3.1.5). Genes: nadE (CWS01_21915, A0A2N0YWA9), nadE (CWS01_21325, A0A2N0YWJ1)
  deamido-NAD(+) + NH4(+) + ATP = AMP + diphosphate + NAD(+) + H(+) [RHEA:21188]

Pathway: NAD(+) biosynthesis (cofactor biosynthesis) in Niallia nealsonii.
